CTP biosynthesis via de novo pathway in Desmospora activa DSM 45169

Class: Pyrimidine metabolism. Proteins placed by automatic annotation (unreviewed entries).

Sub-pathway: UDP from UMP (UMPK route)
Step 1 of 1: UMP kinase (EC 2.7.4.22). Genes: pyrH (C8J48_1573, A0A2T4ZAQ6)
  UMP + ATP = UDP + ADP [RHEA:24400]

Sub-pathway: CTP from UDP
Step 2 of 2: CTP synthase (glutamine hydrolyzing) (EC 6.3.4.2). Genes: pyrG (C8J48_3115, A0A2T4Z4I1)
  UTP + L-glutamine + ATP + H2O = CTP + L-glutamate + ADP + phosphate + 2 H(+) [RHEA:26426]
  UTP + NH4(+) + ATP = CTP + ADP + phosphate + 2 H(+) [RHEA:16597]
  L-glutamine + H2O = L-glutamate + NH4(+) [RHEA:15889]
